A KEGG organism pathway
Organism: Alicyclobacillus acidocaldarius subsp. acidocaldarius DSM 446 (Prokaryotes > Bacteria > Bacilli > Alicyclobacillus)
Genes are placed on KEGG's reference pathway by orthology. The organism may not use every step.

## Reactions
  Chloroacetaldehyde => Chloroacetic acid. Chloroacetaldehyde + NAD+ + H2O <=> Chloroacetic acid + NADH + H+ (R05286, EC 1.2.1.3). Catalysed by aldehyde dehydrogenase (NAD+): Aaci_0152, Aaci_0749, Aaci_1057, Aaci_2504.
  Chloroacetic acid => Glycolate. Chloroacetic acid + H2O <=> Glycolate + Hydrochloric acid (R05287, EC 3.8.1.2). Catalysed by 2-haloacid dehalogenase: Aaci_1951.
  trans-3-Chloro-2-propene-1-ol => trans-3-Chloroallyl aldehyde. trans-3-Chloro-2-propene-1-ol + NAD+ <=> trans-3-Chloroallyl aldehyde + NADH + H+ (R05233, EC 1.1.1.1). Catalysed by alcohol dehydrogenase, propanol-preferring: Aaci_0919, Aaci_2394.
  trans-3-Chloroallyl aldehyde => trans-3-Chloroacrylic acid. trans-3-Chloroallyl aldehyde + H2O <=> trans-3-Chloroacrylic acid + 2 H+ (R05237, EC 1.2.1.3). Catalysed by aldehyde dehydrogenase (NAD+): Aaci_0152, Aaci_0749, Aaci_1057, Aaci_2504.
  cis-3-Chloro-2-propene-1-ol => cis-3-Chloroallyl aldehyde. cis-3-Chloro-2-propene-1-ol + NAD+ <=> cis-3-Chloroallyl aldehyde + NADH + H+ (R05234, EC 1.1.1.1). Catalysed by alcohol dehydrogenase, propanol-preferring: Aaci_0919, Aaci_2394.
  cis-3-Chloroallyl aldehyde => cis-3-Chloroacrylic acid. cis-3-Chloroallyl aldehyde + H2O <=> cis-3-Chloroacrylic acid + 2 H+ (R05238, EC 1.2.1.3). Catalysed by aldehyde dehydrogenase (NAD+): Aaci_0152, Aaci_0749, Aaci_1057, Aaci_2504.

This pathway is Chloroalkane and chloroalkene degradation - Alicyclobacillus acidocaldarius subsp. acidocaldarius DSM 446.
KEGG pathway aac00625
Class: Metabolism > Xenobiotics biodegradation and metabolism
